Galactose metabolism - Epargyreus clarus
KEGG pathway eclr00052
Organism: Epargyreus clarus (Eukaryotes > Animals > Insects > Lepidoptera)
The steps and any description are KEGG's general ones. This genome's genes are matched to them by orthology.
Only part of this genome's gene assignments is listed here.
Class: Metabolism > Carbohydrate metabolism

Galactose degradation, Leloir pathway, galactose => alpha-D-glucose-1P (module M00632, partly present)
Step 1: D-Galactose => alpha-D-Galactose. Reaction R10619.
Step 2: alpha-D-Galactose => alpha-D-Galactose 1-phosphate. ATP + alpha-D-Galactose <=> ADP + alpha-D-Galactose 1-phosphate (R01092, EC 2.7.1.6). Catalysed by galactokinase: 140744537.
Step 3: alpha-D-Galactose 1-phosphate + UDP-glucose <=> UDP-alpha-D-galactose + D-Glucose 1-phosphate. Reaction R00955.
Step 4: UDP-alpha-D-galactose <=> UDP-glucose. UDP-glucose <=> UDP-alpha-D-galactose (R00291, EC 5.1.3.2). Catalysed by UDP-glucose 4-epimerase: 140752360, Gale (140756760).

Further reactions
  D-Galactose <=> Galactitol. D-Galactose + NADH + H+ <=> Galactitol + NAD+ (R01093, EC 1.1.1.21). Catalysed by aldehyde reductase: 140751245.
  D-Tagatose 6-phosphate <=> D-Tagatose 1,6-bisphosphate. D-Tagatose 6-phosphate + ATP <=> D-Tagatose 1,6-bisphosphate + ADP (R03236, EC 2.7.1.11). Catalysed by 6-phosphofructokinase 1: Pfk (140752943).
  D-Tagatose 6-phosphate <=> D-Tagatose 1,6-bisphosphate. CTP + D-Tagatose 6-phosphate <=> CDP + D-Tagatose 1,6-bisphosphate (R03237, EC 2.7.1.11). Catalysed by 6-phosphofructokinase 1: Pfk.
  D-Tagatose 6-phosphate <=> D-Tagatose 1,6-bisphosphate. UTP + D-Tagatose 6-phosphate <=> UDP + D-Tagatose 1,6-bisphosphate (R03238, EC 2.7.1.11). Catalysed by 6-phosphofructokinase 1: Pfk.
  D-Tagatose 6-phosphate <=> D-Tagatose 1,6-bisphosphate. ITP + D-Tagatose 6-phosphate <=> IDP + D-Tagatose 1,6-bisphosphate (R03239, EC 2.7.1.11). Catalysed by 6-phosphofructokinase 1: Pfk.
  D-Galactose <=> Galactitol. D-Galactose + NADPH + H+ <=> Galactitol + NADP+ (R01095, EC 1.1.1.21). Catalysed by aldehyde reductase: 140751245.
  alpha-D-Glucose <=> alpha-D-Glucose 6-phosphate. ATP + alpha-D-Glucose <=> ADP + alpha-D-Glucose 6-phosphate (R01786, EC 2.7.1.1). Catalysed by hexokinase: Hex-A (140744877), 140754804.
  alpha-D-Glucose 6-phosphate <=> alpha-D-Glucose. alpha-D-Glucose 6-phosphate + H2O <=> alpha-D-Glucose + Orthophosphate (R01788, EC 3.1.3.9). Catalysed by glucose-6-phosphatase: G6P (140748703).
  Sucrose => D-Glucose + D-Fructose. Sucrose + H2O <=> D-Fructose + D-Glucose (R00801, EC 3.2.1.20). Catalysed by lysosomal alpha-glucosidase: 140749217.
  D-Glucose 1-phosphate <=> UDP-glucose. UTP + D-Glucose 1-phosphate <=> Diphosphate + UDP-glucose (R00289, EC 2.7.7.9). Catalysed by UTP--glucose-1-phosphate uridylyltransferase: UGP (140745261).
  D-Glucose 1-phosphate <=> alpha-D-Glucose 6-phosphate (R00959, EC 5.4.2.2). Catalysed by phosphoglucomutase: Pgm1 (140753978); phosphoglucomutase / phosphopentomutase: Pgm2a (140749536).

Modules complete in this genome
  UDP-Gal biosynthesis, Gal => UDP-Gal (M00554)
